Pathway: Ribosome - Haemaphysalis longicornis (longhorned tick)
KEGG pathway hlg03010
Organism: Haemaphysalis longicornis (longhorned tick) (Eukaryotes > Animals > other Arthropods > Chelicerates)
Projected from a reference pathway through KEGG orthologs, so not all of it need apply to this organism.
Only part of this genome's gene assignments is listed here.
Class: Genetic Information Processing > Translation

[Genes]
Rpl10ab (144142417): large subunit ribosomal protein L10Ae [K02865]
Rpl11 (144152822): large subunit ribosomal protein L11e [K02868]
Rpl12 (144163159): large subunit ribosomal protein L12e [K02870]
144162310: large subunit ribosomal protein L15e [K02877]
Rpl19 (144174108): large subunit ribosomal protein L19e [K02885]
Rpl23 (144178167): large subunit ribosomal protein L23e [K02894]
Rpl26 (144155974): large subunit ribosomal protein L26e [K02898]
Rpl30 (144174098): large subunit ribosomal protein L30e [K02908]
Rpl3 (144138518): large subunit ribosomal protein L3e [K02925]
Rpl8 (144169236): large subunit ribosomal protein L8e [K02938]
Rps11 (144160953): small subunit ribosomal protein S11e [K02949]
144159311: small subunit ribosomal protein S12e [K02951]
144155635: small subunit ribosomal protein S14e [K02955]
144138044: small subunit ribosomal protein S15Ae [K02957]
Rps15 (144170396): small subunit ribosomal protein S15e [K02958]
Rps16 (144173987): small subunit ribosomal protein S16e [K02960]
Rps18 (144151747): small subunit ribosomal protein S18e [K02964]
Rps20 (144159679): small subunit ribosomal protein S20e [K02969]
Rps27 (144178490): small subunit ribosomal protein S27e [K02978]
144162880: small subunit ribosomal protein S28e [K02979]
Rps29 (144159432): small subunit ribosomal protein S29e [K02980]
Rps2 (144138607): small subunit ribosomal protein S2e [K02981]
Rps3a (144174091): small subunit ribosomal protein S3Ae [K02984]
Rps6 (144145275): small subunit ribosomal protein S6e [K02991]
Rps8 (144175860): small subunit ribosomal protein S8e [K02995]
Rps9 (144138560): small subunit ribosomal protein S9e [K02997]
Rack1 (144154023): guanine nucleotide-binding protein subunit beta-2-like 1 protein [K14753]
DDI66_mgr01 (36495062): mitochondrial 12S ribosomal RNA [K26191]
